Organism: Lonicera japonica
Source: MapMan bin assignment (PLAZA 5.0)

PLP-dependent serine racemase (1):
Lj2A189T33

PLP-independent racemase (1):
Lj2A1175T53

MapMan bin: Amino acid metabolism > amino acid racemization
Identifier: 4.3
Parent bin: Amino acid metabolism
Child terms with annotated genes: Amino acid metabolism > amino acid racemization > PLP-dependent serine racemase (1); Amino acid metabolism > amino acid racemization > PLP-independent amino acid racemase (1)
